Organism: Spirodela polyrhiza
Source: MapMan bin assignment (PLAZA 5.0)

Genes assigned to this bin (2):
- Spipo11G0012500
- Spipo30G0006000

MapMan bin: Photosynthesis > photorespiration > glycerate:glycolate transporter
Identifier: 1.3.8
Parent bin: Photosynthesis > photorespiration
